Organism: Lysinibacillus sphaericus. Proteins placed by automatic annotation (unreviewed entries).

Sub-pathway: isopentenyl diphosphate from 1-deoxy-D-xylulose 5-phosphate
Step 1 of 6: 1-deoxy-D-xylulose-5-phosphate reductoisomerase (EC 1.1.1.267). Genes: dxr (FC756_05005, A0A4U2ZBQ1)
  2-C-methyl-D-erythritol 4-phosphate + NADP(+) = 1-deoxy-D-xylulose 5-phosphate + NADPH + H(+) [RHEA:13717]
Step 2 of 6: 2-C-methyl-D-erythritol 4-phosphate cytidylyltransferase (EC 2.7.7.60). Genes: ispD (FC756_17410, A0A4U2YWH9)
  2-C-methyl-D-erythritol 4-phosphate + CTP + H(+) = 4-CDP-2-C-methyl-D-erythritol + diphosphate [RHEA:13429]
Step 3 of 6: 4-(cytidine 5'-diphospho)-2-C-methyl-D-erythritol kinase (EC 2.7.1.148). Genes: ispE (FC756_24680, A0A4U2Y062)
  4-CDP-2-C-methyl-D-erythritol + ATP = 4-CDP-2-C-methyl-D-erythritol 2-phosphate + ADP + H(+) [RHEA:18437]
Step 4 of 6: 2-C-methyl-D-erythritol 2,4-cyclodiphosphate synthase (EC 4.6.1.12). Genes: ispF (FC756_17405, A0A4U2YY52)
  4-CDP-2-C-methyl-D-erythritol 2-phosphate = 2-C-methyl-D-erythritol 2,4-cyclic diphosphate + CMP [RHEA:23864]
Step 5 of 6: (E)-4-hydroxy-3-methylbut-2-enyl-diphosphate synthase (flavodoxin) (EC 1.17.7.3). Genes: ispG (FC756_10000, A0A4U2Z5V6)
  (2E)-4-hydroxy-3-methylbut-2-enyl diphosphate + oxidized [flavodoxin] + H2O + 2 H(+) = 2-C-methyl-D-erythritol 2,4-cyclic diphosphate + reduced [flavodoxin] [RHEA:43604]
Step 6 of 6: 4-hydroxy-3-methylbut-2-enyl diphosphate reductase (EC 1.17.7.4). Genes: ispH (FC756_09765, A0A4U2Z3U7)
  isopentenyl diphosphate + 2 oxidized [2Fe-2S]-[ferredoxin] + H2O = (2E)-4-hydroxy-3-methylbut-2-enyl diphosphate + 2 reduced [2Fe-2S]-[ferredoxin] + 2 H(+) [RHEA:24488]
  dimethylallyl diphosphate + 2 oxidized [2Fe-2S]-[ferredoxin] + H2O = (2E)-4-hydroxy-3-methylbut-2-enyl diphosphate + 2 reduced [2Fe-2S]-[ferredoxin] + 2 H(+) [RHEA:24825]

Pathway: isopentenyl diphosphate biosynthesis via DXP pathway (isoprenoid biosynthesis) in Lysinibacillus sphaericus.
